FAD biosynthesis in Flavobacterium commune

Class: Cofactor biosynthesis. Proteins placed by automatic annotation (unreviewed entries).

Sub-pathway: FAD from FMN
Step 1 of 1: FAD synthase (EC 2.7.7.2); riboflavin kinase (EC 2.7.1.26). Genes: BIW12_05425 (A0A1D9P8N0)
  FMN + ATP + H(+) = FAD + diphosphate [RHEA:17237]
  riboflavin + ATP = FMN + ADP + H(+) [RHEA:14357]
